# Glyoxylate and dicarboxylate metabolism - Peptoclostridium acidaminophilum
KEGG pathway eac00630
Organism: Peptoclostridium acidaminophilum (Prokaryotes > Bacteria > Clostridia > Peptoclostridium)
Genes are placed on KEGG's reference pathway by orthology. The organism may not use every step.
Class: Metabolism > Carbohydrate metabolism

[Reactions]
- Glycine => L-Serine. 5,10-Methylenetetrahydrofolate + Glycine + H2O <=> Tetrahydrofolate + L-Serine (R00945, EC 2.1.2.1). Catalysed by glycine hydroxymethyltransferase: glyA2 (EAL2_c15440), glyA3 (EAL2_c20410), glyA1 (EAL2_c12770).
- Glycine => Ammonia. Glycine + Tetrahydrofolate + NAD+ <=> 5,10-Methylenetetrahydrofolate + Ammonia + CO2 + NADH + H+ (R01221, EC 1.4.1.27). Catalysed by glycine cleavage system P protein (glycine dehydrogenase) subunit 1: gcvPA (EAL2_c17190); glycine cleavage system P protein (glycine dehydrogenase) subunit 2: gcvPB (EAL2_c17180); glycine cleavage system T protein (aminomethyltransferase): gcvT (EAL2_c17210); glycine cleavage system H protein: gcvH (EAL2_c17200).
- Acetyl-CoA + Oxaloacetate <=> Citrate. Citrate + CoA <=> Acetyl-CoA + H2O + Oxaloacetate (R00351, EC 2.3.3.5). Catalysed by 2-methylcitrate synthase: gltA (EAL2_c15430).
- L-Glutamate => L-threo-3-Methylaspartate. L-threo-3-Methylaspartate <=> L-Glutamate (R00262, EC 5.4.99.1). Catalysed by methylaspartate mutase sigma subunit: mamA (EAL2_808p05920); methylaspartate mutase epsilon subunit: glmE (EAL2_808p05900).
- L-threo-3-Methylaspartate => Mesaconate. L-threo-3-Methylaspartate <=> Mesaconate + Ammonia (R03696, EC 4.3.1.2). Catalysed by methylaspartate ammonia-lyase: EAL2_808p05890.
- L-Glutamate => L-Glutamine. ATP + L-Glutamate + Ammonia <=> ADP + Orthophosphate + L-Glutamine (R00253, EC 6.3.1.2). Catalysed by glutamine synthetase: EAL2_c12930.
